Hopanoid biosynthesis in Neobacillus cucumis

Class: Secondary metabolite biosynthesis. Proteins placed by automatic annotation (unreviewed entries).

Other members. Genes: shc (CVD27_18385, A0A2N5HB93)
